One subsystem of EMBL GEMs Campylobacter pinnipediorum subsp pinnipediorum RM17260, a genome-scale metabolic model of Campylobacter pinnipediorum subsp pinnipediorum RM17260: 9 reactions and 4 genes.
The model file names no subsystems; reactions are grouped by the subsystem or pathway that their identifiers have in BiGG, VMH, KEGG or MetaCyc, so a group may be only a fragment of its pathway.

reaction | equation | compartment | EC | gene rule | PMID
Arginase | L-Arginine + H2O → Urea + L Ornithine | cytosol | 3.5.3.1 | - | -
Ornithine carbamoyltransferase | Carbamoyl phosphate + L Ornithine ⇌ L-Citrulline + H+ + Phosphate | cytosol | 2.1.3.3 | WP_078388002.1 | -
Dihydroxy acid dehydratase  2 3 dihydroxy 3 methylpentanoate | (R)-2,3-Dihydroxy-3-methylpentanoate → H2O + R 2 Oxo 3 methylpentanoate | cytosol | - | WP_069636981.1 | -
Isoleucine dehydrogenase | H2O + L-Isoleucine + NAD+ ⇌ H+ + NADH + Ammonium + R 2 Oxo 3 methylpentanoate | cytosol | 1.4.1.20, 1.4.1.9 | - | -
Formimidoylglutamase | H2O + N-Formimidoyl-L-glutamate → L-Glutamate + Formamide | cytosol | 3.5.3.8 | - | -
PSP D | H2O + D-O-Phosphoserine → Phosphate + D-Serine | cytosol | 3.1.3.3 | WP_078440850.1 | -
5 deoxyribos 5 ylhomocysteinase | H2O + S-Ribosyl-L-homocysteine → L-Homocysteine + D-Ribose | cytosol | 4.4.1.21 | - | -
L methionine R oxide reductase  trdrd | Reduced thioredoxin + L methionine R oxide → H2O + L-Methionine + Oxidized thioredoxin | cytosol | - | WP_078440492.1 | -
L methionine R oxide  H2O2 | Hydrogen peroxide + L-Methionine → H2O + L methionine R oxide | cytosol | - | WP_078440492.1 | -

Genes: WP_069636981.1, WP_078440492.1, WP_078388002.1, WP_078440850.1

Subsystem: Amino acids and related molecules